Bacterial cellulose biosynthesis in Aquifex aeolicus VF5

Class: Glycan metabolism. Proteins placed by automatic annotation (unreviewed entries).

Member: cellulose synthase (UDP-forming) (EC 2.4.1.12). Genes: bcsA (aq_1407, O67406)
  [(1->4)-beta-D-glucosyl](n) + UDP-alpha-D-glucose = [(1->4)-beta-D-glucosyl](n+1) + UDP + H(+) [RHEA:19929]
